Organism: Alteribacillus bidgolensis. Proteins placed by automatic annotation (unreviewed entries).

Sub-pathway: AMP from ADP
Step 1 of 1: adenylate kinase (EC 2.7.4.3). Genes: adk (SAMN05216352_11428, A0A1G8PCB5)
  AMP + ATP = 2 ADP [RHEA:12973]

Sub-pathway: AMP from adenine
Step 1 of 1: adenine phosphoribosyltransferase (EC 2.4.2.7). Genes: apt (SAMN05216352_111142, A0A1G8N7Y7)
  AMP + diphosphate = 5-phospho-alpha-D-ribose 1-diphosphate + adenine [RHEA:16609]

Pathway: AMP biosynthesis via salvage pathway (purine metabolism) in Alteribacillus bidgolensis.
